A KEGG organism pathway
Organism: Halorhodospira halochloris (Prokaryotes > Bacteria > other Gammaproteobacteria > Halorhodospira)
The steps and any description are KEGG's general ones. This genome's genes are matched to them by orthology.

Reactions:
* 5-Oxopentanoate <=> Glutarate. 5-Oxopentanoate + NAD+ + H2O <=> Glutarate + NADH + H+ (R02401, EC 1.2.1.20). Catalysed by succinate-semialdehyde dehydrogenase / glutarate-semialdehyde dehydrogenase: gabD-2 (HH1059_16790).
* (S)-2-Hydroxyglutarate => 2-Oxoglutarate. (S)-2-Hydroxyglutarate + Quinone <=> 2-Oxoglutarate + Hydroquinone (R12217, EC 1.1.5.13). Catalysed by (S)-2-hydroxyglutarate dehydrogenase: HH1059_19010.
* Acetoacetyl-CoA => Acetyl-CoA. 2 Acetyl-CoA <=> CoA + Acetoacetyl-CoA (R00238, EC 2.3.1.9). Catalysed by acetyl-CoA C-acetyltransferase: thlA (HH1059_14770).
* [Dihydrolipoyllysine-residue succinyltransferase] S-glutaryldihydrolipoyllysine => Glutaryl-CoA. Glutaryl-CoA + Enzyme N6-(dihydrolipoyl)lysine <=> CoA + [Dihydrolipoyllysine-residue succinyltransferase] S-glutaryldihydrolipoyllysine (R02571, EC 2.3.1.61). Catalysed by 2-oxoglutarate dehydrogenase E2 component (dihydrolipoamide succinyltransferase): sucB (HH1059_01070).
* Enzyme N6-(dihydrolipoyl)lysine => Enzyme N6-(lipoyl)lysine. Enzyme N6-(dihydrolipoyl)lysine + NAD+ <=> Enzyme N6-(lipoyl)lysine + NADH + H+ (R07618, EC 1.8.1.4). Catalysed by dihydrolipoyl dehydrogenase: lpdG (HH1059_01080), HH1059_19430, lpdA (HH1059_24570).
* D-Lysine <=> 6-Amino-2-oxohexanoate. D-Lysine + 2-Oxo acid <=> 6-Amino-2-oxohexanoate + D-Amino acid (R02851, EC 2.6.1.21). Catalysed by D-alanine transaminase: HH1059_24270.

Name of this pathway: Lysine degradation - Halorhodospira halochloris
KEGG pathway hhk00310
Class: Metabolism > Amino acid metabolism
